Glycogen biosynthesis in Streptomyces chromofuscus

Class: Glycan biosynthesis. Proteins placed by automatic annotation (unreviewed entries).

Member: glucose-1-phosphate adenylyltransferase (EC 2.7.7.27). Genes: glgC (IPT68_32440, A0A7M2T9B7)
  alpha-D-glucose 1-phosphate + ATP + H(+) = ADP-alpha-D-glucose + diphosphate [RHEA:12120]
Member: maltokinase (EC 2.7.1.175). Genes: IPT68_25790 (A0A7M2T3J6), IPT68_02810 (A0A7M2TC91)
  D-maltose + ATP = alpha-maltose 1-phosphate + ADP + H(+) [RHEA:31915]
Other members. Genes: glgB (IPT68_25785, A0A7M2T6S9), glgB (IPT68_02815, A0A7M2T8Q0)
